One subsystem of EMBL GEMs Bordetella bronchiseptica 253, a genome-scale metabolic model of Bordetella bronchiseptica 253: 3 reactions and 4 genes.
The model file names no subsystems; reactions are grouped by the subsystem or pathway that their identifiers have in BiGG, VMH, KEGG or MetaCyc, so a group may be only a fragment of its pathway.

reaction | equation | compartment | EC | gene rule | PMID
Acetyl-CoA synthase (propionate) | ATP + Coenzyme A + Propionate (n-C3:0) => AMP + Propanoyl-CoA + Diphosphate | cytosol | 6.2.1.17 | YP_006968362.1 | -
Propionyl-CoA carboxylase | ATP + Bicarbonate + Propanoyl-CoA => ADP + H+ + (S)-Methylmalonyl-CoA + Phosphate | cytosol | 6.4.1.3 | YP_006966590.1 | -
(S)-Methylmalonate semialdehyde:NAD+ oxidoreductase (CoA-propanoylating) | Coenzyme A + Nicotinamide adenine dinucleotide + (S)-Methylmalonate semialdehyde => CO2 + Nicotinamide adenine dinucleotide - reduced + Propanoyl-CoA | cytosol | 1.2.1.27 | YP_006968627.1 or YP_006970713.1 | -

Genes: YP_006968362.1, YP_006968627.1, YP_006970713.1, YP_006966590.1

Subsystem: Propanoate metabolism